Organism: Campylobacter gracilis RM3268. Proteins placed by automatic annotation (unreviewed entries).

Member: enoyl-[acyl-carrier-protein] reductase (NADH) (EC 1.3.1.9). Genes: CAMGR0001_2026 (C8PLL6)
  a 2,3-saturated acyl-[ACP] + NAD(+) = a (2E)-enoyl-[ACP] + NADH + H(+) [RHEA:10240]
Member: beta-ketoacyl-[acyl-carrier-protein] synthase III (EC 2.3.1.180). Genes: fabH (CAMGR0001_0510, C8PHR4)
  malonyl-[ACP] + acetyl-CoA + H(+) = 3-oxobutanoyl-[ACP] + CO2 + CoA [RHEA:12080]
Member: 3-oxoacyl-[acyl-carrier-protein] reductase (EC 1.1.1.100). Genes: fabG (CAMGR0001_2073, C8PLR3)
  a (3R)-hydroxyacyl-[ACP] + NADP(+) = a 3-oxoacyl-[ACP] + NADPH + H(+) [RHEA:17397]
Member: beta-ketoacyl-[acyl-carrier-protein] synthase I (EC 2.3.1.41); beta-ketoacyl-[acyl-carrier-protein] synthase II (EC 2.3.1.179). Genes: fabF (CAMGR0001_2071, C8PLR1)
  a fatty acyl-[ACP] + malonyl-[ACP] + H(+) = a 3-oxoacyl-[ACP] + holo-[ACP] + CO2 [RHEA:22836]
  (9Z)-hexadecenoyl-[ACP] + malonyl-[ACP] + H(+) = 3-oxo-(11Z)-octadecenoyl-[ACP] + holo-[ACP] + CO2 [RHEA:55040]
Other members. Genes: accB (CAMGR0001_0066, C8PI85), acpP (CAMGR0001_2072, C8PLR2)

Pathway: fatty acid biosynthesis (lipid metabolism) in Campylobacter gracilis RM3268.
